Organism: Capsicum annuum
Source: MapMan bin assignment (PLAZA 5.0)

Nuclear pore complex (33):
CAN.G438.59, CAN.G1854.1, CAN.G143.56, CAN.G257.2, CAN.G400.8, CAN.G676.13, CAN.G201.38, CAN.G370.51, CAN.G1694.1, CAN.G603.1, CAN.G438.5, CAN.G34.9, CAN.G601.2, CAN.G1433.1, CAN.G4526.1, CAN.G215.14, CAN.G1631.5, CAN.G273.3, CAN.G899.26, CAN.G1190.21, CAN.G1591.3, CAN.G836.34, CAN.G395.16, CAN.G149.16, CAN.G624.32,
CAN.G1243.9, CAN.G1178.8, CAN.G603.2, CAN.G765.13, CAN.G1379.30, CAN.G854.9, CAN.G374.15, CAN.G407.47

Cargo receptor activities (30):
CAN.G1076.34, CAN.G114.9, CAN.G1280.17, CAN.G134.202, CAN.G14.34, CAN.G1415.23, CAN.G15.10, CAN.G155.4, CAN.G184.47, CAN.G193.16, CAN.G197.20, CAN.G222.143, CAN.G222.146, CAN.G222.156, CAN.G245.7, CAN.G282.1, CAN.G282.2, CAN.G282.5, CAN.G282.6, CAN.G282.9, CAN.G303.76, CAN.G312.8, CAN.G368.3, CAN.G473.167, CAN.G481.34,
CAN.G588.99, CAN.G628.58, CAN.G668.41, CAN.G710.41, CAN.G798.7

GTPase (3):
CAN.G713.11, CAN.G874.62, CAN.G713.12

Ran-activating (2):
CAN.G232.5, CAN.G69.8

Ran-activation accessory (3):
CAN.G1095.7, CAN.G56.5, CAN.G583.9

RanGDP-specific nuclear import factor (4):
CAN.G1525.10, CAN.G264.25, CAN.G473.106, CAN.G569.36

MapMan bin: Protein translocation > nucleus > nucleocytoplasmic transport
Identifier: 23.5.1
Parent bin: Protein translocation > nucleus
Child terms with annotated genes: Protein translocation > nucleus > nucleocytoplasmic transport > nuclear pore complex (NPC) (33); Protein translocation > nucleus > nucleocytoplasmic transport > cargo receptor activities (30); Protein translocation > nucleus > nucleocytoplasmic transport > GTPase (Ran) (3); Protein translocation > nucleus > nucleocytoplasmic transport > Ran-activating protein (Ran-GAP) (2); Protein translocation > nucleus > nucleocytoplasmic transport > Ran-activation accessory protein (RanBP1) (3); Protein translocation > nucleus > nucleocytoplasmic transport > RanGDP-specific nuclear import factor (NTF2) (4)
